# LOC107420624 targets

Organism: Ziziphus jujuba
Source: PlantRegMap
Method: promoter motif matches that lie in conserved elements or pass the FunTFBS conservation filter

Targets with a functional binding site (FunTFBS) (8):
LOC107404049, LOC107405051, LOC107418173, LOC107419997, LOC107420616, LOC107420624, LOC107422474, LOC107429892

Targets with a motif in a conserved element (105):
LOC107403358, LOC107403578, LOC107403933, LOC107404473, LOC107404661, LOC107404989, LOC107405076, LOC107405512, LOC107405953, LOC107406154, LOC107406424, LOC107406488, LOC107406745, LOC107406789, LOC107406869, LOC107407147, LOC107407183, LOC107407398, LOC107407418, LOC107410286, LOC107410601, LOC107411032, LOC107411442, LOC107412092, LOC107412109,
LOC107412292, LOC107412610, LOC107412630, LOC107413144, LOC107413190, LOC107413607, LOC107414953, LOC107415280, LOC107415344, LOC107415908, LOC107416115, LOC107416486, LOC107416567, LOC107416890, LOC107417134, LOC107418541, LOC107418636, LOC107419335, LOC107419594, LOC107419907, LOC107420118, LOC107420224, LOC107420356, LOC107420441, LOC107420492,
LOC107420500, LOC107420582, LOC107420651, LOC107420660, LOC107420683, LOC107421081, LOC107421097, LOC107421109, LOC107421876, LOC107421927, LOC107421928, LOC107422303, LOC107422376, LOC107423690, LOC107423784, LOC107424102, LOC107424185, LOC107424565, LOC107424610, LOC107424911, LOC107424912, LOC107425055, LOC107425211, LOC107426011, LOC107426114,
LOC107426754, LOC107426951, LOC107427206, LOC107428191, LOC107428948, LOC107429281, LOC107429448, LOC107429521, LOC107429551, LOC107429830, LOC107429854, LOC107430195, LOC107430710, LOC107431237, LOC107432343, LOC107432345, LOC107432796, LOC107432938, LOC107433375, LOC107433732, LOC107433884, LOC107433919, LOC107434096, LOC107434105, LOC107434315,
LOC107435072, LOC107435274, LOC107435558, LOC107435963, TRNAT-UGU

Product: AP2-like ethylene-responsive transcription factor CRL5
